Regulon: Rsa1.0_01492.1_g00001.1 targets
Species: Raphanus sativus
Database: PlantRegMap
Method: promoter motif matches that lie in conserved elements or pass the FunTFBS conservation filter

Targets with a functional binding site (FunTFBS) (42):
Rsa1.0_00010.1_g00025.1 Rsa1.0_00032.1_g00014.1 Rsa1.0_00087.1_g00063.1 Rsa1.0_00112.1_g00018.1 Rsa1.0_00152.1_g00007.1 Rsa1.0_00163.1_g00026.1 Rsa1.0_00201.1_g00015.1 Rsa1.0_00220.1_g00026.1 Rsa1.0_00298.1_g00003.1 Rsa1.0_00298.1_g00004.1 Rsa1.0_00326.1_g00020.1 Rsa1.0_00356.1_g00007.1 Rsa1.0_00359.1_g00002.1 Rsa1.0_00399.1_g00004.1 Rsa1.0_00519.1_g00003.1 Rsa1.0_00533.1_g00018.1 Rsa1.0_00592.1_g00006.1 Rsa1.0_00600.1_g00010.1 Rsa1.0_00711.1_g00011.1 Rsa1.0_00835.1_g00004.1 Rsa1.0_00850.1_g00008.1 Rsa1.0_00886.1_g00005.1 Rsa1.0_01356.1_g00001.1 Rsa1.0_01524.1_g00004.1 Rsa1.0_01804.1_g00004.1
Rsa1.0_01903.1_g00001.1 Rsa1.0_02040.1_g00006.1 Rsa1.0_02130.1_g00005.1 Rsa1.0_02556.1_g00005.1 Rsa1.0_02874.1_g00006.1 Rsa1.0_03015.1_g00004.1 Rsa1.0_03235.1_g00003.1 Rsa1.0_03235.1_g00004.1 Rsa1.0_03531.1_g00001.1 Rsa1.0_05192.1_g00003.1 Rsa1.0_05264.1_g00004.1 Rsa1.0_05428.1_g00003.1 Rsa1.0_05442.1_g00003.1 Rsa1.0_05614.1_g00002.1 Rsa1.0_06049.1_g00002.1 Rsa1.0_06212.1_g00001.1 Rsa1.0_06255.1_g00003.1

Targets with a motif in a conserved element (101):
Rsa1.0_01103.1_g00007.1, Rsa1.0_00015.1_g00069.1, Rsa1.0_01536.1_g00007.1, Rsa1.0_02748.1_g00004.1, Rsa1.0_00451.1_g00008.1, Rsa1.0_00309.1_g00007.1, Rsa1.0_00229.1_g00002.1, Rsa1.0_01679.1_g00003.1, Rsa1.0_00106.1_g00003.1, Rsa1.0_03561.1_g00005.1, Rsa1.0_04679.1_g00003.1, Rsa1.0_04789.1_g00004.1, Rsa1.0_00179.1_g00048.1, Rsa1.0_00080.1_g00017.1, Rsa1.0_02107.1_g00004.1, Rsa1.0_00948.1_g00001.1, Rsa1.0_00080.1_g00016.1, Rsa1.0_00190.1_g00029.1, Rsa1.0_04786.1_g00003.1, Rsa1.0_05353.1_g00001.1, Rsa1.0_01159.1_g00002.1, Rsa1.0_00326.1_g00008.1, Rsa1.0_01513.1_g00009.1, Rsa1.0_01783.1_g00003.1, Rsa1.0_05596.1_g00001.1,
Rsa1.0_03342.1_g00004.1, Rsa1.0_00897.1_g00011.1, Rsa1.0_00904.1_g00002.1, Rsa1.0_00392.1_g00003.1, Rsa1.0_03646.1_g00007.1, Rsa1.0_06928.1_g00001.1, Rsa1.0_00088.1_g00015.1, Rsa1.0_00160.1_g00032.1, Rsa1.0_06225.1_g00002.1, Rsa1.0_00170.1_g00025.1, Rsa1.0_00870.1_g00009.1, Rsa1.0_00322.1_g00017.1, Rsa1.0_00151.1_g00021.1, Rsa1.0_00093.1_g00008.1, Rsa1.0_03011.1_g00003.1, Rsa1.0_00017.1_g00087.1, Rsa1.0_02732.1_g00003.1, Rsa1.0_00657.1_g00009.1, Rsa1.0_00642.1_g00025.1, Rsa1.0_01873.1_g00001.1, Rsa1.0_01585.1_g00003.1, Rsa1.0_00427.1_g00013.1, Rsa1.0_02820.1_g00007.1, Rsa1.0_00064.1_g00020.1, Rsa1.0_03342.1_g00005.1,
Rsa1.0_00065.1_g00071.1, Rsa1.0_00016.1_g00052.1, Rsa1.0_00215.1_g00004.1, Rsa1.0_00630.1_g00011.1, Rsa1.0_00119.1_g00016.1, Rsa1.0_00030.1_g00017.1, Rsa1.0_01925.1_g00005.1, Rsa1.0_02402.1_g00002.1, Rsa1.0_00845.1_g00010.1, Rsa1.0_01629.1_g00003.1, Rsa1.0_02315.1_g00002.1, Rsa1.0_03284.1_g00004.1, Rsa1.0_00201.1_g00031.1, Rsa1.0_02252.1_g00007.1, Rsa1.0_01148.1_g00012.1, Rsa1.0_00231.1_g00014.1, Rsa1.0_00413.1_g00005.1, Rsa1.0_00246.1_g00007.1, Rsa1.0_04664.1_g00002.1, Rsa1.0_00917.1_g00004.1, Rsa1.0_00073.1_g00004.1, Rsa1.0_00145.1_g00026.1, Rsa1.0_00071.1_g00046.1, Rsa1.0_01302.1_g00008.1, Rsa1.0_04584.1_g00001.1,
Rsa1.0_03060.1_g00002.1, Rsa1.0_00180.1_g00011.1, Rsa1.0_00877.1_g00008.1, Rsa1.0_00679.1_g00013.1, Rsa1.0_00170.1_g00021.1, Rsa1.0_02839.1_g00002.1, Rsa1.0_01002.1_g00004.1, Rsa1.0_02785.1_g00001.1, Rsa1.0_02179.1_g00003.1, Rsa1.0_01254.1_g00002.1, Rsa1.0_00903.1_g00004.1, Rsa1.0_01363.1_g00007.1, Rsa1.0_01788.1_g00008.1, Rsa1.0_06141.1_g00003.1, Rsa1.0_00019.1_g00007.1, Rsa1.0_03280.1_g00008.1, Rsa1.0_00048.1_g00035.1, Rsa1.0_00016.1_g00017.1, Rsa1.0_01322.1_g00003.1, Rsa1.0_00954.1_g00016.1, Rsa1.0_00248.1_g00002.1, Rsa1.0_03521.1_g00008.1, Rsa1.0_00112.1_g00007.1, Rsa1.0_01296.1_g00001.1, Rsa1.0_02123.1_g00004.1,
Rsa1.0_05732.1_g00001.1
